# Arginine and proline metabolism - Dolosigranulum pigrum
KEGG pathway dpm00330
Organism: Dolosigranulum pigrum (Prokaryotes > Bacteria > Bacilli > Dolosigranulum)
Derived from the reference map by orthology, which does not show that the pathway is active here.
Class: Metabolism > Amino acid metabolism

Reactions:
* N4-Acetylaminobutanal => 4-Acetamidobutanoate. N4-Acetylaminobutanal + NAD+ + H2O <=> 4-Acetamidobutanoate + NADH + H+ (R05050, EC 1.2.1.3). Catalysed by aldehyde dehydrogenase (NAD+): FNV33_04430.
* 4-Guanidinobutanamide => 4-Guanidinobutanoate. 4-Guanidinobutanamide + H2O <=> 4-Guanidinobutanoate + Ammonia (R03180, EC 3.5.1.4). Catalysed by amidase: FNV33_01315, FNV33_01390.
* 4-Aminobutyraldehyde => 4-Aminobutanoate. 4-Aminobutyraldehyde + NADP+ + H2O <=> 4-Aminobutanoate + NADPH + H+ (R01986, EC 1.2.1.3). Catalysed by aldehyde dehydrogenase (NAD+): FNV33_04430.
* 4-Aminobutyraldehyde => 4-Aminobutanoate. 4-Aminobutyraldehyde + NAD+ + H2O <=> 4-Aminobutanoate + NADH + H+ (R02549, EC 1.2.1.3). Catalysed by aldehyde dehydrogenase (NAD+): FNV33_04430.
* D-Proline => 5-Aminopentanoate. 5-Aminopentanoate <=> D-Proline (R02825, EC 1.21.4.1). Catalysed by D-proline reductase (dithiol) PrdB: FNV33_08285.
